Pathway: Phenylalanine metabolism - Polistes canadensis
KEGG pathway pcf00360
Organism: Polistes canadensis (Eukaryotes > Animals > Insects > Hymenoptera)
Derived from the reference map by orthology, which does not show that the pathway is active here.
Class: Metabolism > Amino acid metabolism

Reactions
Phenylpyruvate <=> L-Phenylalanine. L-Phenylalanine + 2-Oxoglutarate <=> Phenylpyruvate + L-Glutamate (R00694, EC 2.6.1.1, 2.6.1.5). Catalysed by tyrosine aminotransferase: Tat (106791476); aspartate aminotransferase, cytoplasmic: Got1 (106788930); aspartate aminotransferase, mitochondrial: Got2 (106784732).
Phenylpyruvate => 2-Hydroxyphenylacetate. Phenylpyruvate + Oxygen <=> 2-Hydroxyphenylacetate + CO2 (R01372, EC 1.13.11.27). Catalysed by 4-hydroxyphenylpyruvate dioxygenase: Hpd (106786382).
Phenylacetaldehyde <=> Phenylacetic acid. Phenylacetaldehyde + NAD+ + H2O <=> Phenylacetic acid + NADH + H+ (R02536, EC 1.2.1.5). Catalysed by aldehyde dehydrogenase (NAD(P)+): Aldh-III (106787203).
Phenylacetaldehyde <=> Phenylacetic acid. Phenylacetaldehyde + NADP+ + H2O <=> Phenylacetic acid + NADPH + H+ (R02537, EC 1.2.1.5). Catalysed by aldehyde dehydrogenase (NAD(P)+): Aldh-III.
L-Phenylalanine => L-Tyrosine. Tetrahydrobiopterin + L-Phenylalanine + Oxygen <=> Dihydrobiopterin + L-Tyrosine + H2O (R01795, EC 1.14.16.1). Catalysed by phenylalanine-4-hydroxylase: Hn (106793909).
